Organism: Rouxiella aceris. Proteins placed by automatic annotation (unreviewed entries).

Sub-pathway: agmatine from L-arginine
Step 1 of 1: arginine decarboxylase (EC 4.1.1.19). Genes: speA (GW590_01240, A0A848ME77)
  L-arginine + H(+) = agmatine + CO2 [RHEA:17641]

Pathway: agmatine biosynthesis (amine and polyamine biosynthesis) in Rouxiella aceris.
